Polr2g
Organism: Mus musculus (translated from human by orthology)
Identifier: P62488
Protein name: DNA-directed RNA polymerase II subunit RPB7

Regulation collected from pathway and interaction resources:
Vhl (von Hippel-Lindau disease tumor suppressor) inhibits Polr2g [HPRD, Lit-BM-17, Wang; PMID 12912922]
Signalling regulators without a cited paper, each activates Polr2g: Ccnt1, Ccnt2, Cdk9, Ercc2, Gtf2h1, Gtf2h3, Gtf2h4 [Wang]
Foxp3 (Forkhead box protein P3) regulates transcription of Polr2g [HTRIdb; PMID 20554955]
Binding partners, no direction known: Gtf2f1 [HINT, Wang; PMID 26496610, 35271311]; Hoxc5 [HuRI, IntAct; PMID 32296183]; Lmo2 [HINT, HuRI, IntAct; PMID 33961781, 32296183]; Med26 [HINT, SPIKE; PMID 15175163, 21729782, 26496610, 33961781, 17145710]; Med29 [HINT, SPIKE; PMID 15175163, 26496610, 17145710]; Med9 [HINT, SPIKE; PMID 15175163, 35271311, 17145710]; Polr2b [HINT, Wang; PMID 26496610, 27193682, 31110295, 33707221, 33767390, 33961781, 35271311]; Polr2c [HINT, HPRD, Wang; PMID 26496610, 33961781, 35271311, 9201987]; Polr2d [HINT, HPRD, Wang; PMID 10567706, 16282592, 26496610, 27193682, 30190596, 31110295, 33707221, 33767390, 33961781, 35271311, 9528765]; Polr2e [HINT, HPRD, Wang; PMID 10567706, 26496610, 33961781, 35271311, 9201987]; Polr2f [HINT, HPRD, Wang; PMID 26496610, 27193682, 30190596, 31110295, 33707221, 33767390, 33961781, 35271311, 9201987]; Polr2g [HINT, HPRD; PMID 16282592, 9201987]; Polr2h [HINT, HPRD, Wang; PMID 26496610, 33961781, 35271311, 9201987]; Polr2i [HINT, Wang; PMID 26496610, 33961781, 35271311]; Polr2j [HINT, Wang; PMID 26496610, 33961781, 35271311]; Polr2k [HINT, Wang; PMID 35271311, 9201987]; Polr2l [HINT, Wang; PMID 33961781, 9201987]